MapMan bin: Protein homeostasis > ubiquitin-proteasome system > ubiquitin-fold protein conjugation > ubiquitin conjugation (ubiquitylation) > ubiquitin-fold protein (UBQ)
Species: Lactuca sativa
Database: MapMan bin assignment (PLAZA 5.0)
Identifier: 19.2.2.1.1
Parent bin: Protein homeostasis > ubiquitin-proteasome system > ubiquitin-fold protein conjugation > ubiquitin conjugation (ubiquitylation)

Genes assigned to this bin (3):
- Lsat_1_v5_gn_1_127601
- Lsat_1_v5_gn_7_16760
- Lsat_1_v5_gn_4_58821
